Organism: Simplicispira metamorpha. Proteins placed by automatic annotation (unreviewed entries).

Sub-pathway: isopentenyl diphosphate from 1-deoxy-D-xylulose 5-phosphate
Step 1 of 6: 1-deoxy-D-xylulose-5-phosphate reductoisomerase (EC 1.1.1.267). Genes: dxr (EV674_10928, A0A4R2NAV6)
  2-C-methyl-D-erythritol 4-phosphate + NADP(+) = 1-deoxy-D-xylulose 5-phosphate + NADPH + H(+) [RHEA:13717]
Step 2 of 6: 2-C-methyl-D-erythritol 4-phosphate cytidylyltransferase (EC 2.7.7.60). Genes: ispD (EV674_1399, A0A4R2MXP0)
  2-C-methyl-D-erythritol 4-phosphate + CTP + H(+) = 4-CDP-2-C-methyl-D-erythritol + diphosphate [RHEA:13429]
Step 3 of 6: 4-(cytidine 5'-diphospho)-2-C-methyl-D-erythritol kinase (EC 2.7.1.148). Genes: ispE (EV674_12656, A0A4R2N401)
  4-CDP-2-C-methyl-D-erythritol + ATP = 4-CDP-2-C-methyl-D-erythritol 2-phosphate + ADP + H(+) [RHEA:18437]
Step 4 of 6: 2-C-methyl-D-erythritol 2,4-cyclodiphosphate synthase (EC 4.6.1.12). Genes: ispF (EV674_1398, A0A4R2MZY6)
  4-CDP-2-C-methyl-D-erythritol 2-phosphate = 2-C-methyl-D-erythritol 2,4-cyclic diphosphate + CMP [RHEA:23864]
Step 6 of 6: 4-hydroxy-3-methylbut-2-enyl diphosphate reductase (EC 1.17.7.4). Genes: ispH (EV674_104100, A0A4R2NEK2)
  isopentenyl diphosphate + 2 oxidized [2Fe-2S]-[ferredoxin] + H2O = (2E)-4-hydroxy-3-methylbut-2-enyl diphosphate + 2 reduced [2Fe-2S]-[ferredoxin] + 2 H(+) [RHEA:24488]
  dimethylallyl diphosphate + 2 oxidized [2Fe-2S]-[ferredoxin] + H2O = (2E)-4-hydroxy-3-methylbut-2-enyl diphosphate + 2 reduced [2Fe-2S]-[ferredoxin] + 2 H(+) [RHEA:24825]

Pathway: isopentenyl diphosphate biosynthesis via DXP pathway (isoprenoid biosynthesis) in Simplicispira metamorpha.
